MapMan bin: Multi-process regulation > Rop-GTPase regulatory system > ROP GTPase effector activities
Species: Durio zibethinus
Database: MapMan bin assignment (PLAZA 5.0)
Identifier: 27.4.5
Parent bin: Multi-process regulation > Rop-GTPase regulatory system
Child terms with annotated genes: Multi-process regulation > Rop-GTPase regulatory system > ROP GTPase effector activities > GTPase effector (RIP) (8); Multi-process regulation > Rop-GTPase regulatory system > ROP GTPase effector activities > GTPase effector (RIC) (13); Multi-process regulation > Rop-GTPase regulatory system > ROP GTPase effector activities > GTPase effector (BDR) (13)

Multi-process regulation > Rop-GTPase regulatory system > ROP GTPase effector activities > GTPase effector (RIP) (8):
Duzib093G0204, Duzib106G0137, Duzib128G0466, Duzib150G1393, Duzib168G0376, Duzib170G0124, Duzib213G0683, Duzib268G0054

Multi-process regulation > Rop-GTPase regulatory system > ROP GTPase effector activities > GTPase effector (RIC) (13):
- Duzib106G1609
- Duzib138G1707
- Duzib268G1117
- Duzib211G0162
- Duzib177G0951
- Duzib052G0617
- Duzib133G0589
- Duzib192G0988
- Duzib151G0919
- Duzib128G0697
- Duzib268G1790
- Duzib160G0153
- Duzib212G1031

Multi-process regulation > Rop-GTPase regulatory system > ROP GTPase effector activities > GTPase effector (BDR) (13):
- Duzib041G0252
- Duzib052G0513
- Duzib093G0510
- Duzib093G1366
- Duzib093G2064
- Duzib114G0208
- Duzib128G0050
- Duzib128G0457
- Duzib132G1174
- Duzib147G0497
- Duzib213G0927
- Duzib248G1521
- Duzib268G0105
